FAD biosynthesis in Telmatocola sphagniphila

Class: Cofactor biosynthesis. Proteins placed by automatic annotation (unreviewed entries).

Sub-pathway: FAD from FMN
Step 1 of 1: FAD synthase (EC 2.7.7.2); riboflavin kinase (EC 2.7.1.26). Genes: KIH39_13160 (A0A8E6B0X0)
  FMN + ATP + H(+) = FAD + diphosphate [RHEA:17237]
  riboflavin + ATP = FMN + ADP + H(+) [RHEA:14357]
